Nucleotide excision repair - Flavobacterium album
KEGG pathway falb03420
Organism: Flavobacterium album (Prokaryotes > Bacteria > Bacteroidota > Flavobacterium)
Genes are placed on KEGG's reference pathway by orthology. The organism may not use every step.
Class: Genetic Information Processing > Replication and repair

Nucleotide excision repair (NER) is a mechanism to recognize and repair bulky DNA damage caused by compounds, environmental carcinogens, and exposure to UV-light. In humans hereditary defects in the NER pathway are linked to at least three diseases: xeroderma pigmentosum (XP), Cockayne syndrome (CS), and trichothiodystrophy (TTD). The repair of damaged DNA involves at least 30 polypeptides within two different sub-pathways of NER known as transcription-coupled repair (TCR-NER) and global genome repair (GGR-NER). TCR refers to the expedited repair of lesions located in the actively transcribed strand of genes by RNA polymerase II (RNAP II). In GGR-NER the first step of damage recognition involves XPC-hHR23B complex together with XPE complex (in prokaryotes, uvrAB complex). The following steps of GGR-NER and TCR-NER are similar.

## Genes
* mfd (HYN59_05315): transcription-repair coupling factor [K03723; EC 5.6.2.4]
* HYN59_12720: excinuclease ABC subunit A [K03701]
* HYN59_12890: excinuclease ABC subunit UvrA [K03701]
* uvrA (HYN59_16290): excinuclease ABC subunit A [K03701]
* HYN59_14005: excinuclease ABC subunit B [K03702]
* HYN59_03850: excinuclease ABC subunit C [K03703]
* HYN59_11945: ATP-dependent DNA helicase [K03657; EC 5.6.2.4]
* HYN59_02215: DNA polymerase I [K02335; EC 2.7.7.7]
* HYN59_14205: DNA ligase (NAD(+)) LigA [K01972; EC 6.5.1.2]
